Organism: Intestinibaculum porci. Proteins placed by automatic annotation (unreviewed entries).

Sub-pathway: (S)-tetrahydrodipicolinate from L-aspartate
Step 1 of 4: aspartate kinase (EC 2.7.2.4). Genes: SG0102_20070 (A0A3G9JPZ8)
  L-aspartate + ATP = 4-phospho-L-aspartate + ADP [RHEA:23776]
Step 3 of 4: 4-hydroxy-tetrahydrodipicolinate synthase (EC 4.3.3.7). Genes: dapA (SG0102_29890, A0A3G9JI20)
  L-aspartate 4-semialdehyde + pyruvate = (2S,4S)-4-hydroxy-2,3,4,5-tetrahydrodipicolinate + H2O + H(+) [RHEA:34171]
Step 4 of 4: 4-hydroxy-tetrahydrodipicolinate reductase (EC 1.17.1.8). Genes: dapB1 (SG0102_29880, A0A3G9JZ20)
  (S)-2,3,4,5-tetrahydrodipicolinate + NADP(+) + H2O = (2S,4S)-4-hydroxy-2,3,4,5-tetrahydrodipicolinate + NADPH + H(+) [RHEA:35331]
  (S)-2,3,4,5-tetrahydrodipicolinate + NAD(+) + H2O = (2S,4S)-4-hydroxy-2,3,4,5-tetrahydrodipicolinate + NADH + H(+) [RHEA:35323]

Sub-pathway: LL-2,6-diaminopimelate from (S)-tetrahydrodipicolinate (acetylase route)
Step 1 of 3: tetrahydrodipicolinate N-acetyltransferase (EC 2.3.1.89). Genes: dapH (SG0102_25500, A0A3G9JAL7)
  (S)-2,3,4,5-tetrahydrodipicolinate + acetyl-CoA + H2O = L-2-acetamido-6-oxoheptanedioate + CoA [RHEA:13085]

Sub-pathway: DL-2,6-diaminopimelate from LL-2,6-diaminopimelate
Step 1 of 1: diaminopimelate epimerase (EC 5.1.1.7). Genes: dapF (SG0102_25510, A0A3G9J8W0)
  (2S,6S)-2,6-diaminopimelate = meso-2,6-diaminopimelate [RHEA:15393]

Sub-pathway: L-lysine from DL-2,6-diaminopimelate
Step 1 of 1: diaminopimelate decarboxylase (EC 4.1.1.20). Genes: lysA_2 (SG0102_29870, A0A3G9JSJ4)
  meso-2,6-diaminopimelate + H(+) = L-lysine + CO2 [RHEA:15101]

Pathway: L-lysine biosynthesis via DAP pathway (amino-acid biosynthesis) in Intestinibaculum porci.
